Thiamine metabolism - Utexia brackfieldae
KEGG pathway ubr00730
Organism: Utexia brackfieldae (Prokaryotes > Bacteria > other Gammaproteobacteria > Utexia)
Derived from the reference map by orthology, which does not show that the pathway is active here.
Only part of this genome's gene assignments is listed here.
Class: Metabolism > Metabolism of cofactors and vitamins

## Reactions
Adenylyl-[sulfur-carrier protein] => Thiocarboxy-[sulfur-carrier protein]. [Enzyme]-S-sulfanylcysteine + Adenylyl-[sulfur-carrier protein] + Reduced acceptor <=> AMP + Thiocarboxy-[sulfur-carrier protein] + [Enzyme]-cysteine + Acceptor (R07461, EC 2.8.1.4). Catalysed by tRNA uracil 4-sulfurtransferase: thiI (RHO15_10355).
Thiamin monophosphate => Thiamine. Thiamin monophosphate + H2O <=> Thiamine + Orthophosphate (R02135, EC 3.1.3.100). Catalysed by ribosome biogenesis GTPase / thiamine phosphate phosphatase: rsgA (RHO15_10490).
Thiamin diphosphate => Thiamin monophosphate. Thiamin diphosphate + H2O <=> Thiamin monophosphate + Orthophosphate (R00615, EC 3.6.1.-). Catalysed by ribosome biogenesis GTPase / thiamine phosphate phosphatase: rsgA.
Thiamin diphosphate => Thiamin triphosphate. Thiamin diphosphate + ADP <=> Thiamin triphosphate + AMP (R11319, EC 2.7.4.3). Catalysed by adenylate kinase: adk (RHO15_00330).
D-Glyceraldehyde 3-phosphate + Pyruvate => 1-Deoxy-D-xylulose 5-phosphate. Pyruvate + D-Glyceraldehyde 3-phosphate <=> 1-Deoxy-D-xylulose 5-phosphate + CO2 (R05636, EC 2.2.1.7). Catalysed by 1-deoxy-D-xylulose-5-phosphate synthase: dxs (RHO15_03965).
[Enzyme]-cysteine + L-Cysteine => [Enzyme]-S-sulfanylcysteine. [Enzyme]-cysteine + L-Cysteine <=> [Enzyme]-S-sulfanylcysteine + L-Alanine (R07460, EC 2.8.1.7). Catalysed by cysteine desulfurase: RHO15_01700.
